Cysteine and methionine metabolism - Candidatus Nitrosotenuis cloacae
KEGG pathway tah00270
Organism: Candidatus Nitrosotenuis cloacae (Prokaryotes > Archaea > Nitrososphaerota > Nitrosotenuis)
The steps and any description are KEGG's general ones. This genome's genes are matched to them by orthology.
Class: Metabolism > Amino acid metabolism

Methionine biosynthesis, aspartate => homoserine => methionine (module M00017, partly present):
Step 1: L-Aspartate => 4-Phospho-L-aspartate. ATP + L-Aspartate <=> ADP + 4-Phospho-L-aspartate (R00480, EC 2.7.2.4). Catalysed by aspartate kinase: SU86_007465, SU86_005970.
Step 2: 4-Phospho-L-aspartate => L-Aspartate 4-semialdehyde. L-Aspartate 4-semialdehyde + Orthophosphate + NADP+ <=> 4-Phospho-L-aspartate + NADPH + H+ (R02291, EC 1.2.1.11). Catalysed by aspartate-semialdehyde dehydrogenase: SU86_004740.
Step 3: L-Aspartate 4-semialdehyde <=> L-Homoserine. L-Homoserine + NAD+ <=> L-Aspartate 4-semialdehyde + NADH + H+ (R01773, EC 1.1.1.3). Catalysed by homoserine dehydrogenase: SU86_002700. Alternatively: L-Homoserine + NADP+ <=> L-Aspartate 4-semialdehyde + NADPH + H+ (R01775, EC 1.1.1.3). Catalysed by homoserine dehydrogenase: SU86_002700.
Step 4: L-Homoserine <=> O-Succinyl-L-homoserine. Reaction R01777. No gene is listed for this step.
Step 5: O-Succinyl-L-homoserine => L-Cystathionine. Reaction R03260. No gene is listed for this step.
Step 6: From the product of step 3: L-Homoserine => O-Phospho-L-homoserine. ATP + L-Homoserine <=> ADP + O-Phospho-L-homoserine (R01771, EC 2.7.1.39). Catalysed by homoserine kinase: SU86_006435.
Step 7: O-Phospho-L-homoserine => L-Cystathionine. Reaction R13363. No gene is listed for this step.
Step 8: L-Cystathionine => L-Homocysteine. Reaction R01286. No gene is listed for this step.
Step 9: L-Homocysteine => L-Methionine. 5-Methyltetrahydrofolate + L-Homocysteine <=> Tetrahydrofolate + L-Methionine (R00946, EC 2.1.1.13). Catalysed by 5-methyltetrahydrofolate--homocysteine methyltransferase: SU86_009135, SU86_009145.

Methionine degradation (module M00035, partly present):
Step 1: L-Methionine => S-Adenosyl-L-methionine. Orthophosphate + Diphosphate + S-Adenosyl-L-methionine <=> ATP + L-Methionine + H2O (R00177, EC 2.5.1.6). Catalysed by S-adenosylmethionine synthetase: SU86_006700.
Step 2: S-Adenosyl-L-methionine => S-Adenosyl-L-homocysteine. Reaction R04858. No gene is listed for this step.
Step 3: S-Adenosyl-L-homocysteine => L-Homocysteine. S-Adenosyl-L-homocysteine + H2O <=> Adenosine + L-Homocysteine (R00192, EC 3.13.2.1). Catalysed by adenosylhomocysteinase: SU86_001240, SU86_007755.
Step 4: L-Serine + L-Homocysteine => L-Cystathionine. Reaction R01290. No gene is listed for this step.

Further reactions:
* 5'-Methylthioadenosine => S-Methyl-5-thio-D-ribose 1-phosphate. 5'-Methylthioadenosine + Orthophosphate <=> Adenine + S-Methyl-5-thio-D-ribose 1-phosphate (R01402, EC 2.4.2.28). Catalysed by 5'-methylthioadenosine phosphorylase: SU86_008695.
* S-Methyl-5-thio-D-ribose 1-phosphate <=> S-Methyl-5-thio-D-ribulose 1-phosphate (R04420, EC 5.3.1.23). Catalysed by methylthioribose-1-phosphate isomerase: SU86_007145.
* 2-Oxobutanoate <=> (S)-2-Aminobutanoate. (S)-2-Aminobutanoate + 2-Oxoglutarate <=> 2-Oxobutanoate + L-Glutamate (R10991, EC 2.6.1.42). Catalysed by branched-chain amino acid aminotransferase: SU86_007455, SU86_007905.
* 3-Sulfino-L-alanine => 3-Sulfinylpyruvate. 3-Sulfino-L-alanine + 2-Oxoglutarate <=> 3-Sulfinylpyruvate + L-Glutamate (R02619, EC 2.6.1.1). Catalysed by aspartate aminotransferase: SU86_003355.
* Mercaptopyruvate => Pyruvate. Mercaptopyruvate + Thioredoxin <=> Hydrogen sulfide + Pyruvate + Thioredoxin disulfide (R03105, EC 2.8.1.2). Catalysed by thiosulfate/3-mercaptopyruvate sulfurtransferase: SU86_005665, SU86_003845, SU86_003860, SU86_002795.
* L-Cysteine <=> Mercaptopyruvate. L-Cysteine + 2-Oxoglutarate <=> Mercaptopyruvate + Glutamate (R00896, EC 2.6.1.1). Catalysed by aspartate aminotransferase: SU86_003355.
* L-Cysteate <=> 3-Sulfopyruvate. L-Cysteate + 2-Oxoglutarate <=> 3-Sulfopyruvate + L-Glutamate (R02433, EC 2.6.1.1). Catalysed by aspartate aminotransferase: SU86_003355.
* 3-Phosphonooxypyruvate <=> 3-Phospho-D-glycerate. 3-Phospho-D-glycerate + NAD+ <=> 3-Phosphonooxypyruvate + NADH + H+ (R01513, EC 1.1.1.95). Catalysed by D-3-phosphoglycerate dehydrogenase / 2-oxoglutarate reductase: SU86_009200.
* O-Acetyl-L-serine => S-Sulfo-L-cysteine. O-Acetyl-L-serine + Thiosulfate <=> S-Sulfo-L-cysteine + Acetate (R03132, EC 2.5.1.144). Catalysed by S-sulfo-L-cysteine synthase (O-acetyl-L-serine-dependent): SU86_002830.
* (2R)-3-Sulfolactate <=> 3-Sulfopyruvate. (2R)-3-Sulfolactate + NAD+ <=> 3-Sulfopyruvate + NADH + H+ (R07136, EC 1.1.1.37). Catalysed by malate dehydrogenase: SU86_004260, SU86_004985.
